Tetrahydrofolate biosynthesis in Ehrlichia muris AS145

Class: Cofactor biosynthesis. Proteins placed by automatic annotation (unreviewed entries).

Sub-pathway: 7,8-dihydrofolate from 2-amino-4-hydroxy-6-hydroxymethyl-7,8-dihydropteridine diphosphate and 4-aminobenzoate
Step 1 of 2: dihydropteroate synthase (EC 2.5.1.15). Genes: EMUR_03320 (V9R6F9), EMUR_03325 (V9R7Y3)
  (7,8-dihydropterin-6-yl)methyl diphosphate + 4-aminobenzoate = 7,8-dihydropteroate + diphosphate [RHEA:19949]
Step 2 of 2: tetrahydrofolate synthase (EC 6.3.2.17); dihydrofolate synthase (EC 6.3.2.12). Genes: EMUR_01860 (V9R8K1)
  (6S)-5,6,7,8-tetrahydrofolyl-(gamma-L-Glu)(n) + L-glutamate + ATP = (6S)-5,6,7,8-tetrahydrofolyl-(gamma-L-Glu)(n+1) + ADP + phosphate + H(+) [RHEA:10580]
  7,8-dihydropteroate + L-glutamate + ATP = 7,8-dihydrofolate + ADP + phosphate + H(+) [RHEA:23584]
  (6R)-5,10-methylenetetrahydrofolyl-(gamma-L-Glu)(n) + L-glutamate + ATP = (6R)-5,10-methylenetetrahydrofolyl-(gamma-L-Glu)(n+1) + ADP + phosphate + H(+) [RHEA:51912]
  10-formyltetrahydrofolyl-(gamma-L-Glu)(n) + L-glutamate + ATP = 10-formyltetrahydrofolyl-(gamma-L-Glu)(n+1) + ADP + phosphate + H(+) [RHEA:51904]

Not placed at a step:
Other members. Genes: EMUR_03450 (V9R6I7)
